Organism: Mus musculus (translated from human by orthology)
Evidence: text mining, prediction, high-throughput screens or automatic expansion of pathway diagrams; not curated as such by hand

Text-mined or predicted regulation:
- Transcription factors without a cited paper, each regulates transcription of [this gene product]: Cebpa, Ctcf, E2f1, Esr1, Fos, Foxa1, Gata2, Gata3, Hnf4a, Mitf, Spi1, Stat1, Tal1, Tfap2c, Tp53 [PAZAR, DoRothEA confidence D]; Ets1 [HOCOMOCO, PAZAR, DoRothEA confidence C]; Foxo1, Mef2a, Prdm1, Tp73 [ReMap, DoRothEA confidence D]

Target: Vwa8
Identifier: Q8CC88
Protein name: von Willebrand factor A domain-containing protein 8